# Rab44
Organism: Mus musculus (translated from human by orthology)
Identifier: Q8CB87
Protein name: Ras-related protein Rab-44

Regulation collected from pathway and interaction resources:
- Ar (Androgen receptor) regulates transcription of Rab44 [HTRIdb; PMID 20610535]